Tryptophan metabolism in Brevundimonas huaxiensis
Subsystem of 2725493.3 (emmamglass/ProbioticsAndWomensHealth), a genome-scale metabolic model of Brevundimonas huaxiensis. It holds 19 reactions and 21 genes.
The model file names no subsystems; reactions are grouped by the subsystem or pathway that their identifiers have in BiGG, VMH, KEGG or MetaCyc, so a group may be only a fragment of its pathway.
Identifiers like daf:Desaf_0496 are KEGG genes, often of other species, which seem to stand in for this genome's matching genes.

reaction | equation | compartment | EC | gene rule | PMID
rxn02084_c: Acetyl-CoA:aralkylamine N-acetyltransferase | Serotonin + Acetyl-CoA -> N-Acetylserotonin + CoA + H+ | cytosol | 2.3.1.87 | daf:Desaf_0496 | -
rxn31773_c: Tryptamine:Oxygen Oxidoreductase(Deaminating) | Tryptamine + H2O + O2 -> Indoleacetaldehyde + NH3 + H2O2 | cytosol | 1.4.3.22, 1.4.3.4, 1.4.3.6 | bvc:CEP68_10260 | -
rxn31901_c: Indole-3-acetaldehyde:NAD+ oxidoreductase | H2O + NAD + Indoleacetaldehyde <-> Indoleacetate + NADH + 2 H+ | cytosol | 1.2.1.3 | sld:T261_0279 or lfu:HR49_02810 or mpo:Mpop_1251 | -
rxn38356_c: 3-Indoleacetonitrile aminohydrolase | 3-Indoleacetonitrile + 2 H2O <-> NH3 + Indoleacetate | cytosol | 3.5.5.1 | pse:NH8B_1273 | -
rxn21114_c: Serotonin Oxidase | H2O + O2 + Serotonin -> 5-Hydroxyindoleacetaldehyde + NH3 + H2O2 | cytosol | 1.4.3.4 | bvc:CEP68_10260 | -
rxn33432_c: 5-Hydroxyindoleacetaldehyde:NAD+ oxidoreductase | H2O + NAD + 5-Hydroxyindoleacetaldehyde <-> 5-Hydroxyindoleacetate + NADH + 2 H+ | cytosol | 1.2.1.3 | sld:T261_0279 or lfu:HR49_02810 or mpo:Mpop_1251 | -
rxn03358_c: 3-Hydroxykynurenamine:Oxygen Oxidoreductase(Deaminating)(Flavin-Containing) | 3-Hydroxykynurenamine + O2 -> Quinoline-4,8-diol + NH3 + H2O2 | cytosol | 1.4.3.4 | bvc:CEP68_10260 | -
rxn03359_c: 5-Hydroxykynurenamine:Oxygen Oxidoreductase(Deaminating)(Flavin-Containing) | 5-Hydroxykynurenamine + O2 -> Quinoline-4,6-diol + NH3 + H2O2 | cytosol | 1.4.3.4 | bvc:CEP68_10260 | -
rxn03362_c: Aryl-formylamine amidohydrolase | 5-Hydroxy-N-formylkynurenine + H2O <-> 5-Hydroxykynurenine + Formate + H+ | cytosol | 3.5.1.9 | bvc:CEP68_12430 or brev:E7T10_04990 or kgy:EHF36_12685 | -
rxn34212_c: Arylformamidase | N-Formylkynurenine + H2O <-> L-Kynurenine + Formate + H+ | cytosol | 3.5.1.9 | bvc:CEP68_12430 or brev:E7T10_04990 or kgy:EHF36_12685 | -
rxn00729_c: N-Formylanthranilate amidohydrolase | Formylanthranilate + H2O <-> Formate + H+ + Anthranilate | cytosol | 3.5.1.9 | bvc:CEP68_12430 or brev:E7T10_04990 or kgy:EHF36_12685 | -
rxn00728_c: L-Kynurenine hydrolase | L-Kynurenine + H2O -> L-Alanine + H+ + Anthranilate | cytosol | 3.7.1.3 | bop:AXW83_13120 | -
rxn02743_c: 2-Aminomuconate Aminohydrolase | o-Aminomuconate + H2O -> 4-Oxalocrotonate + NH3 | cytosol | 3.5.99.5 | sufl:FIL70_14010 or dih:G7047_08820 | -
rxn38702_c: Indole Acetamide Hydrolase | Indole-3-acetamide + H2O -> NH3 + Indoleacetate | cytosol | 3.5.1.4 | brev:E7T10_08975 or apac:S7S_01750 or lagg:B0E33_10030 | -
rxn01930_c: 3-Hydroxy-L-kynurenine hydrolase | 3-Hydroxy-L-kynurenine + H2O -> L-Alanine + H+ + 3-Hydroxyanthranilate | cytosol | 3.7.1.3 | bop:AXW83_13120 | -
rxn11962_c: Hydorogen-peroxide:hydrogen-peroxide oxidoreductase | 2 3-Hydroxyanthranilate + 4 O2 -> 2 O2- + Cinnavalininate + 2 H2O2 + 2 H+ | cytosol | 1.11.1.21, 1.11.1.6 | brev:E7T10_02580 or actw:F7P10_37725 or brev:E7T10_05890 or sauo:BV401_39280 | -
rxn33618_c: 2-Oxoadipate Dehydrogenase Complex | 2-Oxoadipate + NAD + CoA <-> Glutaryl-CoA + NADH + CO2 | cytosol | 1.2.4.2, 1.8.1.4, 2.3.1.61 | brev:E7T10_00900 | -
rxn00478_c: L-tryptophan:oxygen 2,3-oxidoreductase (decyclizing) | O2 + L-Tryptophan -> N-Formylkynurenine | cytosol | 1.13.11.11, 1.13.11.52 | brev:E7T10_01300 | -
rxn02767_c: Formylkynurenine hydrolase | H2O + N-Formylkynurenine -> L-Alanine + H+ + Formylanthranilate | cytosol | 3.7.1.3 | bop:AXW83_13120 | -

Genes: daf:Desaf_0496, bvc:CEP68_10260, sld:T261_0279, lfu:HR49_02810, mpo:Mpop_1251, bvc:CEP68_12430, brev:E7T10_04990, kgy:EHF36_12685, sufl:FIL70_14010, dih:G7047_08820, brev:E7T10_08975, apac:S7S_01750, lagg:B0E33_10030, pse:NH8B_1273, brev:E7T10_02580, actw:F7P10_37725, brev:E7T10_05890, sauo:BV401_39280, bop:AXW83_13120, brev:E7T10_00900, brev:E7T10_01300